# Exopolysaccharide biosynthesis - Bergeyella cardium
KEGG pathway bcad00543
Organism: Bergeyella cardium (Prokaryotes > Bacteria > Bacteroidota > Bergeyella)
Projected from a reference pathway through KEGG orthologs, so not all of it need apply to this organism.
Class: Metabolism > Glycan biosynthesis and metabolism

Extracellular polysaccharides or exopolysaccharides (EPS) are diverse macromolecules synthesized by microorganisms and secreted into the surrounding environment. Major parts of biofilms for bacterial communities are formed by exopolysaccharides, such as colonic acid, alginate, Psl polysaccharide, poly-N-acetyl-glucosamine and vibrio polysaccharide. Other examples of EPSs include amylovoran and stewartan in plant-pathogenic bacteria, as well as industrially used xanthan.

## Genes
* DBX24_04605: undecaprenyl/decaprenyl-phosphate alpha-N-acetylglucosaminyl 1-phosphate transferase [K02851; EC 2.7.8.33, 2.7.8.35]
* DBX24_00940: MBOAT family protein [K19294]
* DBX24_09125: MBOAT family protein [K19294]
* DBX24_05940: serine acetyltransferase [K00640; EC 2.3.1.30]
* DBX24_06780: serine acetyltransferase [K00640; EC 2.3.1.30]
